UDP-alpha-D-glucuronate biosynthesis in Natronorubrum tibetense GA33

Class: Nucleotide-sugar biosynthesis. Proteins placed by automatic annotation (unreviewed entries).

Sub-pathway: UDP-alpha-D-glucuronate from UDP-alpha-D-glucose
Step 1 of 1: UDP-glucose 6-dehydrogenase (EC 1.1.1.22). Genes: C496_19365 (L9VKM6), C496_11927 (L9VSU9)
  UDP-alpha-D-glucose + 2 NAD(+) + H2O = UDP-alpha-D-glucuronate + 2 NADH + 3 H(+) [RHEA:23596]
